Organism: Rattus norvegicus (translated from human by orthology)

Regulation collected from pathway and interaction resources:
- Binding partners, no direction known: Srpk1 [HINT, InnateDB, IntAct; PMID 23602568, 32707033]

Target: Srpk3
Identifier: A0A0G2KAH6